# Base excision repair - Rubripirellula lacrimiformis
KEGG pathway rlc03410
Organism: Rubripirellula lacrimiformis (Prokaryotes > Bacteria > Planctomycetota > Rubripirellula)
Genes are placed on KEGG's reference pathway by orthology. The organism may not use every step.
Only part of this genome's gene assignments is listed here.
Class: Genetic Information Processing > Replication and repair

Genes:
  exoA (K227x_11390): Exodeoxyribonuclease [K01142; EC 3.1.11.2]
  tag (K227x_00060): DNA-3-methyladenine glycosylase 1 [K01246; EC 3.2.2.20]
  alkA (K227x_43020): DNA-3-methyladenine glycosylase [K01247; EC 3.2.2.21]
  ligA (K227x_30460): DNA ligase [K01972; EC 6.5.1.2]
  polA (K227x_19580): DNA polymerase I [K02335; EC 2.7.7.7]
  mutY (K227x_43530): A\/G-specific adenine glycosylase [K03575; EC 3.2.2.31]
  K227x_54150: 3-methyladenine DNA glycosylase [K03652; EC 3.2.2.21]
  recJ (K227x_62660): Single-stranded-DNA-specific exonuclease RecJ [K07462; EC 3.1.-.-]
  mutM (K227x_10350): Formamidopyrimidine-DNA glycosylase [K10563; EC 3.2.2.23, 4.2.99.18]
  nth_1 (K227x_04250): Endonuclease III [K10773; EC 3.2.2.-, 4.2.99.18]
  nth_2 (K227x_61620): Endonuclease III [K10773; EC 3.2.2.-, 4.2.99.18]
  K227x_19710: Uracil DNA glycosylase superfamily protein [K10800; EC 3.2.2.-]
  K227x_04040: Uracil DNA glycosylase superfamily protein [K21929; EC 3.2.2.27]
  K227x_47390: Uracil DNA glycosylase superfamily protein [K21929; EC 3.2.2.27]
